L-tryptophan biosynthesis in Georhizobium profundi

Class: Amino-acid biosynthesis. Proteins placed by automatic annotation (unreviewed entries).

Sub-pathway: L-tryptophan from chorismate
Step 1 of 5: anthranilate synthase (EC 4.1.3.27). Genes: D5400_07465 (A0A3Q8XMU2)
  chorismate + L-glutamine = anthranilate + pyruvate + L-glutamate + H(+) [RHEA:21732]
Step 2 of 5: anthranilate phosphoribosyltransferase (EC 2.4.2.18). Genes: trpD (D5400_13485, A0A3Q8XR61)
  N-(5-phospho-beta-D-ribosyl)anthranilate + diphosphate = 5-phospho-alpha-D-ribose 1-diphosphate + anthranilate [RHEA:11768]
Step 3 of 5: phosphoribosylanthranilate isomerase (EC 5.3.1.24). Genes: trpF (D5400_02405, A0A3Q8XRR0)
  N-(5-phospho-beta-D-ribosyl)anthranilate = 1-(2-carboxyphenylamino)-1-deoxy-D-ribulose 5-phosphate [RHEA:21540]
Step 4 of 5: indole-3-glycerol-phosphate synthase (EC 4.1.1.48). Genes: trpC (D5400_13490, A0A3S9B5F5)
  1-(2-carboxyphenylamino)-1-deoxy-D-ribulose 5-phosphate + H(+) = (1S,2R)-1-C-(indol-3-yl)glycerol 3-phosphate + CO2 + H2O [RHEA:23476]
Step 5 of 5: tryptophan synthase (EC 4.2.1.20). Genes: trpA (D5400_02415, A0A3S9B072), trpB (D5400_02410, A0A3S9B0C4)
  (1S,2R)-1-C-(indol-3-yl)glycerol 3-phosphate + L-serine = D-glyceraldehyde 3-phosphate + L-tryptophan + H2O [RHEA:10532]
